Reactions with no subsystem in Kocuria polaris CMS 76or
Subsystem of EMBL GEMs Kocuria polaris CMS 76or, a genome-scale metabolic model of Kocuria polaris CMS 76or. It holds 17 reactions and 10 genes.

reaction | equation | compartment | EC | gene rule | PMID
Arsenate reductase (thioredoxin) | Arsenate + Reduced thioredoxin => Arsenite + H2O + Oxidized thioredoxin | cytosol | 1.20.4.4 | WP_035926060.1 | -
3 hydroxyacyl CoA dehydratase  3 hydroxydodecanoyl CoA | (S)-3-Hydroxydodecanoyl-CoA <=> H2O + Trans Dodec 2 enoyl CoA | cytosol | - | WP_017833086.1 or WP_052132756.1 | -
Glutathione peroxidase | Oxidized glutathione + 2 H2O <=> 2 Reduced glutathione + Hydrogen peroxide | extracellular space | - | WP_035923534.1 | -
3 hydroxyacyl CoA dehydrogenase  acetoacetyl CoA | Acetoacetyl-CoA + H+ + NADH <=> NAD+ + S 3 Hydroxybutyryl CoA | cytosol | - | WP_052132755.1 | -
3 hydroxyacyl CoA dehydratase  3 hydroxybutanoyl CoA | S 3 Hydroxybutyryl CoA <=> Crotonoyl-CoA + H2O | cytosol | - | WP_017833086.1 or WP_052132756.1 | -
Acetohydroxy acid isomeroreductase | (S)-2-Acetolactate + H+ + NADPH => (R)-2,3-Dihydroxy-3-methylbutanoate + NADP+ | cytosol | 1.1.1.86 | WP_017833217.1 | -
3-ketoacyl-CoA thiolase | 3-Oxohexanoyl-CoA + CoA => Acetyl-CoA + Butanoyl-CoA | cytosol | 2.3.1.9 | WP_017833838.1 | -
3-ketoacyl-CoA thiolase | 3-Oxooctanoyl-CoA + CoA => Acetyl-CoA + Hexanoyl-CoA (n-C6:0CoA) | cytosol | 2.3.1.9 | WP_017833838.1 | -
3-ketoacyl-CoA thiolase | 3-Oxodecanoyl-CoA + CoA => Acetyl-CoA + Octanoyl-CoA (n-C8:0CoA) | cytosol | 2.3.1.9 | WP_017833838.1 | -
3-ketoacyl-CoA thiolase | 3-Oxododecanoyl-CoA + CoA => Acetyl-CoA + Decanoyl-CoA (n-C10:0CoA) | cytosol | 2.3.1.9 | WP_017833838.1 | -
3-ketoacyl-CoA thiolase | 3-Oxotetradecanoyl-CoA + CoA => Acetyl-CoA + Dodecanoyl-CoA (n-C12:0CoA) | cytosol | 2.3.1.9 | WP_017833838.1 | -
3-ketoacyl-CoA thiolase | 3-Oxohexadecanoyl-CoA + CoA => Acetyl-CoA + Tetradecanoyl-CoA (n-C14:0CoA) | cytosol | 2.3.1.9 | WP_017833838.1 | -
Nicotinate phosphoribosyltransferase | Nicotinate D-ribonucleotide + Diphosphate <=> H+ + Nicotinate + 5-Phospho-alpha-D-ribose 1-diphosphate | cytosol | - | WP_052133056.1 | -
Phosphoglycerate mutase | 3-Phospho-D-glycerate <=> D-Glycerate 2-phosphate | cytosol | 5.4.2.12 | WP_017834387.1 | -
PPGKr | D-Glucose 6-phosphate + H2O => D-Glucose + Phosphate | cytosol | 3.1.3.9 | WP_017834143.1 | -
SCYSSL | 2 Reduced glutathione + S-Sulfo-L-cysteine <=> L-Cysteine + Oxidized glutathione + H+ + Sulfite | cytosol | - | - | -
Biomass reaction | 0.000215957 10-Formyltetrahydrofolate + 0.497466 L-Alanine + 0.000215957 S-Adenosyl-L-methionine + 0.286451 L-Arginine + 0.233442 L-Asparagine + 0.233442 L-Aspartate + 52.4155 ATP + 0.00504062 Calcium + 0.00504062 Chloride + 0.000557809 CoA + 9.68419e-05 Co2+ + 0.129292 CTP + 0.000686609 Cu2+ + 0.0886878 L-Cysteine + 0.0253397 DATP + 0.0261638 DCTP + 0.0261638 DGTP + 0.0253397 DTTP + 0.000215957 FAD + 0.00650293 Fe2+ + 0.00756142 Fe3+ + 0.254849 L-Glutamine + 0.254849 L-Glutamate + 0.59329 Glycine + 0.208303 GTP + 47.0666 H2O + 0.0917461 L-Histidine + 0.281354 L-Isoleucine + 0.189029 Potassium + 0.436303 L-Leucine + 0.332324 L-Lysine + 0.148832 L-Methionine + 0.00840103 Magnesium + 0.000215957 5,10-Methylenetetrahydrofolate + 0.000669178 Mn2+ + 9.68419e-05 Menaquinol 8 + 0.00177318 NAD+ + 0.000432883 NADP+ + 0.179414 L-Phenylalanine + 0.214074 L-Proline + 0.000215957 Pyridoxal 5'-phosphate + 0.000215957 Riboflavin + 0.208977 L-Serine + 0.004201 Sulfate + 0.000215957 5,6,7,8-Tetrahydrofolate + 0.000215957 Thiamine diphosphate + 0.245675 L-Threonine + 0.0550478 L-Tryptophan + 0.133541 L-Tyrosine + 0.0968419 Undecaprenyl-diphospho-N-acetylmuramoyl-(N-acetylglucosamine)-L-ala-D-glu-meso-2,6-diaminopimeloyl-D-ala-D-ala + 0.139553 UTP + 0.409798 L-Valine + 0.000330231 Zinc => 52.2462 ADP + 52.2462 H+ + 52.242 Phosphate + 0.749462 Diphosphate | cytosol | - | - | -

Genes: WP_035926060.1, WP_017833086.1, WP_052132756.1, WP_035923534.1, WP_052132755.1, WP_017833217.1, WP_017833838.1, WP_052133056.1, WP_017834387.1, WP_017834143.1